(R)-mevalonate biosynthesis in Neurospora crassa OR74A

Class: Metabolic intermediate biosynthesis. Proteins placed by automatic annotation (unreviewed entries).

Sub-pathway: (R)-mevalonate from acetyl-CoA
Step 3 of 3: hydroxymethylglutaryl-CoA reductase (NADPH) (EC 1.1.1.34). Genes: NCU00712 (Q7SET4)
  (R)-mevalonate + 2 NADP(+) + CoA = (3S)-3-hydroxy-3-methylglutaryl-CoA + 2 NADPH + 2 H(+) [RHEA:15989]
